tetrapyrrole biosynthesis I (from glutamate)

Organism: Capsella grandiflora
Source: CgrandifloraCyc enzyme list, placed on PMN pathways by enzyme name (computationally predicted pathway/genome database)

Steps:
1. a tRNAglu + L-glutamate + ATP => an L-glutamyl-[tRNAGlu] + diphosphate + AMP (EC 6.1.1.17; GLURS-RXN)
   no enzyme is linked to this step in the database
2. an L-glutamyl-[tRNAGlu] + NADPH + H+ => (S)-4-amino-5-oxopentanoate + NADP+ + a tRNAglu (EC 1.2.1.70; GLUTRNAREDUCT-RXN)
   enzyme: glutamyl-tRNA reductase, encoded by Cagra.2771s0009, Cagra.4247s0023, Cagra.4395s0184
3. (S)-4-amino-5-oxopentanoate => 5-aminolevulinate (EC 5.4.3.8; GSAAMINOTRANS-RXN)
   enzyme: glutamate-1-semialdehyde aminotransferase, encoded by Cagra.0005s0002, Cagra.0248s0035
4. 2 5-aminolevulinate => H+ + 2 H2O + porphobilinogen (EC 4.2.1.24; PORPHOBILSYNTH-RXN)
   enzyme: porphobilinogen synthase, encoded by Cagra.13056s0005
5. 4 porphobilinogen + H2O => preuroporphyrinogen + 4 ammonium (EC 2.5.1.61; OHMETHYLBILANESYN-RXN)
   enzyme: hydroxymethylbilane synthase, encoded by Cagra.1365s0033
6. preuroporphyrinogen => uroporphyrinogen-III + H2O (EC 4.2.1.75; UROGENIIISYN-RXN)
   enzyme: uroporphyrinogen-III synthase, encoded by Cagra.22079s0001, Cagra.3413s0001

Genes (9): Cagra.2771s0009, Cagra.4247s0023, Cagra.4395s0184, Cagra.0005s0002, Cagra.0248s0035, Cagra.13056s0005, Cagra.1365s0033, Cagra.22079s0001, Cagra.3413s0001

Identifier: PWY-5188
Pathway class: Tetrapyrrole Biosynthesis
Part of: superpathay of heme b biosynthesis from glutamate
Linked pathways: uroporphyrinogen-III -> heme b biosynthesis II (oxygen-independent) -> siroheme biosynthesis
Evidence in the reference record: experimental

Summary (from the reference record of this pathway):
Tetrapyrroles are compounds whose molecules have four rings of the pyrrole type, generally linked together by single-atom bridges between the alpha positions of the five-membered pyrrole rings. Tetrapyrroles function as a metal-binding cofactor in many important enzymes, proteins and pigments, such as heme, chlorophyll, cobalamine (vitamin B12), siroheme, and cofator F430. The biosynthesis of all of these cofactors start in a similar manner, with the production of the intermediate uroporphyrinogen-III. This intermediate is an important branch point: its methylation directs it toward siroheme, cobalamin or cofactor F430 synthesis, while decarboxylation directs it toward the synthesis of heme and chlorophyll [PMID 14633982]. The tetrapyrrole biosynthetic pathway shown here, which starts with glutamate, is found in plants, many bacteria (including Escherichia coli), and the archaea. The bisynthetic pathway proceed proceed through the important intermediate uroporphyrinogen-III, which is a major branch point that leads to biosynthesis of different tetrapyrrole compounds.
